Phenylalanine, tyrosine and tryptophan biosynthesis - Xanthomonas rydalmerensis
KEGG pathway xry00400
Organism: Xanthomonas rydalmerensis (Prokaryotes > Bacteria > other Gammaproteobacteria > Xanthomonas)
Projected from a reference pathway through KEGG orthologs, so not all of it need apply to this organism.
Only part of this genome's gene assignments is listed here.
Class: Metabolism > Amino acid metabolism

[Shikimate pathway, phosphoenolpyruvate + erythrose-4P => chorismate (module M00022, complete in this genome)]
1. Phosphoenolpyruvate + D-Erythrose 4-phosphate => 2-Dehydro-3-deoxy-D-arabino-heptonate 7-phosphate. Reaction R01826.
2. 2-Dehydro-3-deoxy-D-arabino-heptonate 7-phosphate => 3-Dehydroquinate. 2-Dehydro-3-deoxy-D-arabino-heptonate 7-phosphate <=> 3-Dehydroquinate + Orthophosphate (R03083, EC 4.2.3.4). Catalysed by 3-dehydroquinate synthase: aroB (QN244_06665).
3. 3-Dehydroquinate <=> 3-Dehydroshikimate. 3-Dehydroquinate <=> 3-Dehydroshikimate + H2O (R03084, EC 4.2.1.10). Catalysed by 3-dehydroquinate dehydratase II: aroQ (QN244_19555).
4. 3-Dehydroshikimate <=> Shikimate. Shikimate + NADP+ <=> 3-Dehydroshikimate + NADPH + H+ (R02413, EC 1.1.1.25). Catalysed by shikimate dehydrogenase: aroE (QN244_01760).
5. Shikimate => Shikimate 3-phosphate. Reaction R02412.
6. Shikimate 3-phosphate <=> 5-O-(1-Carboxyvinyl)-3-phosphoshikimate. Phosphoenolpyruvate + Shikimate 3-phosphate <=> Orthophosphate + 5-O-(1-Carboxyvinyl)-3-phosphoshikimate (R03460, EC 2.5.1.19). Catalysed by 3-phosphoshikimate 1-carboxyvinyltransferase: aroA (QN244_09370).
7. 5-O-(1-Carboxyvinyl)-3-phosphoshikimate => Chorismate. 5-O-(1-Carboxyvinyl)-3-phosphoshikimate <=> Chorismate + Orthophosphate (R01714, EC 4.2.3.5). Catalysed by chorismate synthase: aroC (QN244_14125).

[Tryptophan biosynthesis, chorismate => tryptophan (module M00023, complete in this genome)]
1. Chorismate => Anthranilate. Chorismate + Ammonia <=> Anthranilate + Pyruvate + H2O (R00985, EC 4.1.3.27). Catalysed by anthranilate synthase component I: trpE (QN244_19875); anthranilate synthase component II: QN244_19860. Alternatively: Chorismate + L-Glutamine <=> Anthranilate + Pyruvate + L-Glutamate (R00986, EC 4.1.3.27). Catalysed by anthranilate synthase component I: trpE; anthranilate synthase component II: QN244_19860.
2. Anthranilate <=> N-(5-Phospho-D-ribosyl)anthranilate. Reaction R01073.
3. N-(5-Phospho-D-ribosyl)anthranilate <=> 1-(2-Carboxyphenylamino)-1-deoxy-D-ribulose 5-phosphate. Reaction R03509.
4. 1-(2-Carboxyphenylamino)-1-deoxy-D-ribulose 5-phosphate <=> Indoleglycerol phosphate. 1-(2-Carboxyphenylamino)-1-deoxy-D-ribulose 5-phosphate <=> Indoleglycerol phosphate + CO2 + H2O (R03508, EC 4.1.1.48). Catalysed by indole-3-glycerol phosphate synthase: trpC (QN244_19845).
5. Indoleglycerol phosphate <=> L-Tryptophan. L-Serine + Indoleglycerol phosphate <=> L-Tryptophan + D-Glyceraldehyde 3-phosphate + H2O (R02722, EC 4.2.1.20). Catalysed by tryptophan synthase alpha chain: trpA (QN244_14085); tryptophan synthase beta chain: trpB (QN244_14090).

[Phenylalanine biosynthesis, chorismate => phenylpyruvate => phenylalanine (module M00024, complete in this genome)]
1. Chorismate <=> Prephenate (R01715, EC 5.4.99.5). Catalysed by chorismate mutase: QN244_18535; chorismate mutase / prephenate dehydratase: pheA (QN244_09365).
2. Prephenate => Phenylpyruvate. Prephenate <=> Phenylpyruvate + H2O + CO2 (R01373, EC 4.2.1.51). Catalysed by chorismate mutase / prephenate dehydratase: pheA.
3. Phenylpyruvate <=> L-Phenylalanine. L-Phenylalanine + 2-Oxoglutarate <=> Phenylpyruvate + L-Glutamate (R00694, EC 2.6.1.57). Catalysed by aromatic-amino-acid transaminase: QN244_00110.

[Further reactions]
- 3-(4-Hydroxyphenyl)pyruvate <=> L-Tyrosine. L-Tyrosine + 2-Oxoglutarate <=> 3-(4-Hydroxyphenyl)pyruvate + L-Glutamate (R00734, EC 2.6.1.57). Catalysed by aromatic-amino-acid transaminase: QN244_00110.
- Prephenate => L-Arogenate. Oxaloacetate + L-Arogenate <=> L-Aspartate + Prephenate (R01731, EC 2.6.1.57). Catalysed by aromatic-amino-acid transaminase: QN244_00110.
- L-Arogenate => L-Phenylalanine. L-Arogenate <=> L-Phenylalanine + H2O + CO2 (R00691, EC 4.2.1.51). Catalysed by chorismate mutase / prephenate dehydratase: pheA.
- 3-Dehydroshikimate => 3,4-Dihydroxybenzoate. 3-Dehydroshikimate <=> 3,4-Dihydroxybenzoate + H2O (R01627, EC 4.2.1.118). Catalysed by 3-dehydroshikimate dehydratase: QN244_01985.
- Indoleglycerol phosphate <=> Indole. Indoleglycerol phosphate <=> Indole + D-Glyceraldehyde 3-phosphate (R02340, EC 4.2.1.20). Catalysed by tryptophan synthase alpha chain: trpA; tryptophan synthase beta chain: trpB.
- Indole => L-Tryptophan. L-Serine + Indole <=> L-Tryptophan + H2O (R00674, EC 4.2.1.20). Catalysed by tryptophan synthase alpha chain: trpA; tryptophan synthase beta chain: trpB.
- L-Phenylalanine => L-Tyrosine. Tetrahydrobiopterin + L-Phenylalanine + Oxygen <=> Dihydrobiopterin + L-Tyrosine + H2O (R01795, EC 1.14.16.1). Catalysed by phenylalanine-4-hydroxylase: phhA (QN244_00390).

[Modules complete in this genome]
- Shikimate pathway, phosphoenolpyruvate + erythrose-4P => chorismate (M00022)
- Tryptophan biosynthesis, chorismate => tryptophan (M00023)
- Phenylalanine biosynthesis, chorismate => phenylpyruvate => phenylalanine (M00024)
- Tyrosine biosynthesis, chorismate => HPP => tyrosine (M00025)
